Pentose phosphate pathway in Thiosulfativibrio zosterae AkT22

Genome GCF_011398155.1 (Gammaproteobacteria); 6 of 8 orthologous groups present.

- Zwf, Glucose-6-phosphate dehydrogenase (COG0364; EC 1.1.1.49): THMIRH_RS07215 (WP_173291453.1, 493 aa)
- Pgl, 6-phosphogluconolactonase (COG0363; EC 3.1.1.31): THMIRH_RS07210 (WP_173291452.1, 243 aa)
- Gnd, 6-phosphogluconate dehydrogenase (COG0362; EC 1.1.1.44): THMIRH_RS07220 (WP_173291454.1, 486 aa)
- Rpe, Ribulose-5-phosphate 3-epimerase (COG0036; EC 5.1.3.1): THMIRH_RS02170 (WP_173290319.1, 234 aa)
- RpiA, Ribose 5-phosphate isomerase A (COG0120; EC 5.3.1.6): THMIRH_RS05920 (WP_173291223.1, 220 aa)
- TktA, Transketolase (COG0021; EC 2.2.1.1): THMIRH_RS02060 (WP_173290278.1, 662 aa)
Not found in this genome: RpiB (COG0698), TalB (COG0176)
